MapMan bin: Redox homeostasis > thiol-based redox regulation > thioredoxin reductase activities > ferredoxin-dependent thioredoxin reductase (FTR) complex > subunit beta
Species: Digitaria exilis
Database: MapMan bin assignment (PLAZA 5.0)
Identifier: 10.4.1.2.2
Parent bin: Redox homeostasis > thiol-based redox regulation > thioredoxin reductase activities > ferredoxin-dependent thioredoxin reductase (FTR) complex

Genes assigned to this bin (2):
- Dexi4A01G0007260
- Dexi4B01G0007590
